# 30174.t000060 targets

Organism: Ricinus communis
Source: PlantRegMap
Method: promoter scan with the factor's binding motif, no further support

Genes with the motif in their promoter (219):
27436.t000015 27472.t000014 27483.t000001 27555.t000001 27623.t000006 27749.t000007 27752.t000001 27847.t000005 27852.t000001 27894.t000008 27914.t000012 27923.t000002 27985.t000012 27985.t000031 28093.t000003 28098.t000008 28152.t000005 28161.t000009 28179.t000008 28180.t000014 28226.t000007 28226.t000010 28296.t000001 28333.t000021 28421.t000007
28623.t000016 28842.t000037 29222.t000010 29489.t000008 29600.t000009 29603.t000011 29612.t000007 29628.t000012 29633.t000014 29634.t000024 29634.t000071 29636.t000008 29638.t000017 29646.t000050 29648.t000082 29650.t000008 29651.t000015 29666.t000045 29666.t000054 29681.t000039 29682.t000022 29684.t000001 29702.t000001 29726.t000017 29726.t000068
29736.t000115 29737.t000033 29739.t000066 29740.t000017 29745.t000020 29747.t000005 29747.t000019 29758.t000034 29780.t000061 29784.t000013 29785.t000023 29791.t000006 29804.t000080 29805.t000007 29806.t000022 29813.t000073 29815.t000023 29822.t000037 29822.t000048 29827.t000044 29836.t000003 29838.t000011 29841.t000183 29842.t000003 29842.t000059
29842.t000161 29842.t000174 29842.t000175 29842.t000183 29844.t000012 29844.t000015 29844.t000101 29844.t000111 29847.t000012 29848.t000073 29848.t000074 29848.t000174 29851.t000158 29854.t000005 29864.t000040 29864.t000060 29889.t000114 29889.t000130 29900.t000021 29900.t000036 29904.t000014 29908.t000207 29908.t000241 29910.t000022 29910.t000031
29912.t000312 29914.t000003 29929.t000005 29929.t000011 29929.t000013 29929.t000164 29932.t000005 29939.t000019 29976.t000005 29976.t000009 29983.t000076 29983.t000088 29983.t000108 29989.t000012 29989.t000016 29989.t000024 29992.t000036 29994.t000017 30005.t000013 30008.t000044 30039.t000006 30064.t000018 30066.t000040 30072.t000005 30074.t000046
30074.t000069 30074.t000089 30076.t000116 30076.t000136 30076.t000155 30076.t000160 30076.t000229 30078.t000038 30078.t000041 30078.t000050 30089.t000009 30094.t000016 30098.t000031 30099.t000061 30099.t000086 30108.t000003 30111.t000040 30115.t000032 30115.t000037 30128.t000336 30131.t000270 30131.t000360 30138.t000039 30138.t000078 30138.t000142
30138.t000247 30143.t000046 30143.t000053 30146.t000103 30146.t000194 30147.t000125 30147.t000234 30147.t000364 30147.t000469 30147.t000479 30147.t000498 30150.t000012 30150.t000026 30156.t000028 30156.t000030 30157.t000024 30169.t000022 30169.t000029 30169.t000107 30169.t000158 30169.t000159 30169.t000294 30169.t000323 30170.t000028 30170.t000216
30170.t000239 30170.t000425 30170.t000498 30170.t000566 30170.t000621 30170.t000657 30174.t000099 30174.t000147 30174.t000174 30174.t000308 30174.t000317 30180.t000007 30183.t000019 30190.t000300 30190.t000335 30190.t000398 30190.t000442 30190.t000467 30190.t000478 30205.t000020 30208.t000005 30221.t000019 30223.t000002 30287.t000001 31051.t000001
31237.t000001 31268.t000001 31967.t000002 32769.t000001 32949.t000002 33160.t000002 34330.t000001 35256.t000002 36940.t000002 37690.t000001 38068.t000001 39114.t000001 41490.t000001 43571.t000001 46781.t000001 47936.t000001 53907.t000001 56651.t000002 57404.t000002
